Pathway: Acarbose and validamycin biosynthesis - Geoglobus acetivorans
KEGG pathway gac00525
Organism: Geoglobus acetivorans (Prokaryotes > Archaea > Methanobacteriota > Geoglobus)
The steps and any description are KEGG's general ones. This genome's genes are matched to them by orthology.
Class: Metabolism > Biosynthesis of other secondary metabolites

## Reactions
- D-Glucose 1-phosphate => dTDP-glucose. dTTP + D-Glucose 1-phosphate <=> Diphosphate + dTDP-glucose (R02328, EC 2.7.7.24). Catalysed by glucose-1-phosphate thymidylyltransferase: GACE_1116, GACE_1524, GACE_1113; UDP-N-acetylglucosamine diphosphorylase / glucose-1-phosphate thymidylyltransferase / UDP-N-acetylgalactosamine diphosphorylase / glucosamine-1-phosphate N-acetyltransferase / galactosamine-1-phosphate N-acetyltransferase: GACE_1114.
- dTDP-glucose => dTDP-4-oxo-6-deoxy-D-glucose. dTDP-glucose <=> dTDP-4-oxo-6-deoxy-D-glucose + H2O (R06513, EC 4.2.1.46). Catalysed by dTDP-glucose 4,6-dehydratase: GACE_1117.

## Compounds on the reference map, across all species
D-Glucose 1-phosphate; dTDP-glucose; dTDP-4-amino-4,6-dideoxy-D-glucose; Acarbose; dTDP-4-oxo-6-deoxy-D-glucose; Validamycin A; 2-epi-5-epi-Valiolone; 2-epi-5-epi-Valiolone 7-phosphate; 5-epi-Valiolone 7-phosphate; 5-epi-Valiolone; 2-Keto-5-epi-valiolone; Valienone; Valienone 7-phosphate; Salbostatin; Cetoniacytone A; Validoxylamine A; alpha-D-Sedoheptulopyranose 7-phosphate; Acarbose 7IV-phosphate; 5-epi-Valiolol 7-phosphate; 1-epi-Valienol 7-phosphate; 1,7-Diphospho-1-epi-valienol; NDP-1-epi-valienol 7-phosphate; dTDP-acarviose-7-phosphate; 1-epi-Valienol 1-phosphate; NDP-1-epi-valienol; Salbostatin 6'-phosphate; Validamine 7-phosphate; Validone 7-phosphate; Validoxylamine A 7'-phosphate; 2-Amino-5-epi-valiolone; 2-Aminovalienone; Cetoniacytone B; Validamycin B; Valienol 1-phosphate; GDP-valienol; Valienol 7-phosphate

## Related pathways
- Pentose phosphate pathway; Amino sugar and nucleotide sugar metabolism
